Selenocompound metabolism - Fusobacterium canifelinum
KEGG pathway fci00450
Organism: Fusobacterium canifelinum (Prokaryotes > Bacteria > Fusobacteriota > Fusobacterium)
Genes are placed on KEGG's reference pathway by orthology. The organism may not use every step.
Class: Metabolism > Metabolism of other amino acids

Reactions:
* L-Selenocystathionine => Selenohomocysteine. L-Selenocystathionine + H2O <=> Selenohomocysteine + Ammonia + Pyruvate (R04941, EC 4.4.1.13). Catalysed by cysteine-S-conjugate beta-lyase: I6I83_08655, I6I83_08695, I6I83_11230.
* Selenohomocysteine => L-Selenomethionine. Selenohomocysteine + 5-Methyltetrahydropteroyltri-L-glutamate <=> L-Selenomethionine + Tetrahydropteroyltri-L-glutamate (R09365, EC 2.1.1.13). Catalysed by 5-methyltetrahydrofolate--homocysteine methyltransferase: I6I83_03540.
* L-Selenomethionine => Methaneselenol. L-Selenomethionine + H2O <=> Methaneselenol + Ammonia + 2-Oxobutanoate (R04770, EC 4.4.1.11). Catalysed by methionine-gamma-lyase: megL (I6I83_10150).
* L-Selenomethionine => Selenomethionyl-tRNA(Met). ATP + L-Selenomethionine + tRNA(Met) <=> AMP + Diphosphate + Selenomethionyl-tRNA(Met) (R04773, EC 6.1.1.10). Catalysed by methionyl-tRNA synthetase: metG (I6I83_05240).
* Selenite => Hydrogen selenide. Hydrogen selenide + 3 NADP+ + 3 H2O <=> Selenite + 3 NADPH + 5 H+ (R03596, EC 1.8.1.9). Catalysed by thioredoxin reductase (NADPH): I6I83_00230, I6I83_05720.
* Methylselenic acid => Methaneselenol. 2 NADPH + 2 H+ + Methylselenic acid <=> 2 NADP+ + 2 H2O + Methaneselenol (R09372, EC 1.8.1.9). Catalysed by thioredoxin reductase (NADPH): I6I83_00230, I6I83_05720.
